Clusters of the STRING functional association network
Organism: Erythranthe guttata

Alanine-glyoxylate transaminase activity, and FMN-dependent dehydrogenase: A0A022Q8W3, A0A022QKE5, A0A022R197, A0A022R661, A0A022RH45, A0A022RKE7
Phosphoglycolate phosphatase activity, and (S)-2-hydroxy-acid oxidase activity: A0A022Q2C8, A0A022R5G4, A0A022R5Y1, A0A022RCY5, A0A022RGA1, A0A022RLD4
L-serine biosynthetic process: A0A022Q288, A0A022QAP4, A0A022QSC0, A0A022R6B1, A0A022R9I8, A0A022RFG4
malonyl-CoA biosynthetic process, and Omega-amidase activity: A0A022PYR9, A0A022Q4K2, A0A022QFK3, A0A022QJF7, A0A022QPD4, A0A022QUL6, A0A022QVJ5, A0A022R4R3, A0A022RSB8, A0A022RSR6
acetyl-CoA carboxylase activity: A0A022PYR9, A0A022QFK3, A0A022QJF7, A0A022QUL6, A0A022R4R3
Mixed, incl. Glutamate and glutamine metabolism, and Glutamate metabolic process: A0A022PMZ0, A0A022PN82, A0A022PNC7, A0A022PPW9, A0A022PSA3, A0A022PW47, A0A022PW81, A0A022PWL8, A0A022Q0D0, A0A022Q2L2, A0A022Q2N8, A0A022Q5R3, A0A022Q6P5, A0A022Q930, A0A022QBB1, A0A022QCP2, A0A022QH81, A0A022QHH3, A0A022QLP3, A0A022QPU7, A0A022QPX8, A0A022QSH1, A0A022QTA9, A0A022QTD5, A0A022QVI3, A0A022QXM6, A0A022R0F8, A0A022R5M0, A0A022R6D5, A0A022R8F0, A0A022R8I6, A0A022R9E7, A0A022RBM0, A0A022RBW3, A0A022RDY0, A0A022RJ43, A0A022RKE0, A0A022RS37, A0A022RV28, A0A022RW45, A0A022RZ30, A0A022S027, A0A022S0R3, A0A022S1A6
Glutamate and glutamine metabolism, and Proline catabolic process: A0A022PN82, A0A022PSA3, A0A022PW47, A0A022PW81, A0A022PWL8, A0A022Q0D0, A0A022Q2L2, A0A022Q2N8, A0A022Q930, A0A022QBB1, A0A022QCP2, A0A022QH81, A0A022QHH3, A0A022QPU7, A0A022QPX8, A0A022QTA9, A0A022QTD5, A0A022R0F8, A0A022R5M0, A0A022R6D5, A0A022R8F0, A0A022R9E7, A0A022RBW3, A0A022RDY0, A0A022RJ43, A0A022RKE0, A0A022RS37, A0A022RV28, A0A022RW45, A0A022RZ30, A0A022S027, A0A022S0R3
Glutamate and glutamine metabolism, and Proline catabolic process: A0A022PN82, A0A022PW81, A0A022PWL8, A0A022Q0D0, A0A022Q2N8, A0A022Q930, A0A022QBB1, A0A022QCP2, A0A022QH81, A0A022QHH3, A0A022QPX8, A0A022QTA9, A0A022QTD5, A0A022R0F8, A0A022R6D5, A0A022R8F0, A0A022R9E7, A0A022RBW3, A0A022RDY0, A0A022RJ43, A0A022RKE0, A0A022RS37, A0A022RV28, A0A022RW45, A0A022RZ30, A0A022S027, A0A022S0R3
Glutamine biosynthetic process, and Oxidoreductase activity, acting on the CH-NH2 group of donors, NAD or NADP as acceptor: A0A022PN82, A0A022PW81, A0A022PWL8, A0A022Q930, A0A022QBB1, A0A022QCP2, A0A022QHH3, A0A022QPX8, A0A022QTD5, A0A022R8F0, A0A022RDY0, A0A022RJ43, A0A022RV28, A0A022RZ30, A0A022S027, A0A022S0R3
Oxidoreductase activity, acting on the CH-NH2 group of donors, NAD or NADP as acceptor, and Glutamine biosynthetic process: A0A022PN82, A0A022PWL8, A0A022Q930, A0A022QBB1, A0A022R8F0, A0A022RDY0, A0A022RJ43, A0A022RZ30, A0A022S027, A0A022S0R3
Glutamate biosynthetic process, and Glutamate dehydrogenase: A0A022PN82, A0A022PWL8, A0A022Q930, A0A022RJ43, A0A022S0R3
Proline metabolic process, and Glutamate dehydrogenase (NAD+) activity: A0A022Q0D0, A0A022Q2N8, A0A022QH81, A0A022QTA9, A0A022R0F8, A0A022R6D5, A0A022R9E7, A0A022RBW3, A0A022RKE0, A0A022RS37, A0A022RW45
GPR domain, and Degradation of GABA: A0A022Q0D0, A0A022QH81, A0A022R0F8, A0A022R6D5, A0A022RS37
Glutamate decarboxylase, and Asparaginase: A0A022PNC7, A0A022PPW9, A0A022Q5R3, A0A022Q6P5, A0A022QSH1, A0A022R8I6, A0A022RBM0, A0A022S1A6
Arginine metabolic process, and Lysine biosynthesis: A0A022PU63, A0A022PUX2, A0A022Q7P9, A0A022Q8F7, A0A022Q8M3, A0A022QBJ5, A0A022QEY2, A0A022QKY8, A0A022QM71, A0A022QN58, A0A022QS29, A0A022QVT8, A0A022R3E7, A0A022R4A7, A0A022R5H7, A0A022R5Y5, A0A022R5Z1, A0A022RAY3, A0A022RCQ8, A0A022RDB6, A0A022RDX3, A0A022RKI0, A0A022RM60, A0A022RN63, A0A022RNP0, A0A022RPH3, A0A022RR11, A0A022RR38, A0A022RU38, A0A022RUJ7, A0A022RZW3, A0A022S3J4
Arginine biosynthetic process, and Biotin metabolic process: A0A022Q7P9, A0A022Q8F7, A0A022QBJ5, A0A022QM71, A0A022QVT8, A0A022R3E7, A0A022R5H7, A0A022RAY3, A0A022RCQ8, A0A022RDB6, A0A022RDX3, A0A022RM60, A0A022RN63, A0A022RPH3, A0A022RR11, A0A022RR38, A0A022RU38, A0A022RZW3, A0A022S3J4
Arginine biosynthetic process, and Aminoacylase activity: A0A022Q8F7, A0A022QBJ5, A0A022QM71, A0A022QVT8, A0A022R3E7, A0A022R5H7, A0A022RDB6, A0A022RDX3, A0A022RM60, A0A022RN63, A0A022RPH3, A0A022RZW3, A0A022S3J4
Arginine biosynthetic process: A0A022QBJ5, A0A022QM71, A0A022R5H7, A0A022RDB6, A0A022RPH3, A0A022S3J4
Urea cycle, and Aminoacylase activity: A0A022Q8F7, A0A022QVT8, A0A022R3E7, A0A022RDX3, A0A022RM60, A0A022RN63
Diaminopimelate metabolic process: A0A022PU63, A0A022QEY2, A0A022QKY8, A0A022QN58, A0A022R4A7
Mixed, incl. Pantothenate metabolic process, and Beta-ureidopropionase activity: A0A022QE72, A0A022QX45, A0A022RGH8, A0A022RJN7, A0A022RL90, A0A022RQ00, A0A022RQN4
Folic acid-containing compound metabolic process, and De novo IMP biosynthetic process: A0A022PQJ9, A0A022PQR8, A0A022PRQ4, A0A022PSC2, A0A022PU48, A0A022PUE2, A0A022PV05, A0A022PVE7, A0A022PWA1, A0A022PWS3, A0A022PXC8, A0A022PXW7, A0A022PYE6, A0A022Q1S8, A0A022Q296, A0A022Q4K9, A0A022Q6L5, A0A022QAM5, A0A022QEM9, A0A022QF12, A0A022QGC4, A0A022QGM6, A0A022QH20, A0A022QIJ3, A0A022QIK4, A0A022QMJ8, A0A022QP66, A0A022QPU2, A0A022QQV8, A0A022QS28, A0A022QVC3, A0A022QWX8, A0A022QZA2, A0A022R0U2, A0A022R323, A0A022R4X2, A0A022R708, A0A022R7W1, A0A022R8Q0, A0A022R8Y7, A0A022RAD8, A0A022RDV7, A0A022REA8, A0A022RKA5, A0A022RKV4, A0A022RMM2, A0A022RP02, A0A022RQG3, A0A022RR97, A0A022RT23, A0A022RT50, A0A022RUI2, A0A022RUM3, A0A022RV89, A0A022RWN4, A0A022RX68, A0A022S0Y9, A0A022S466
One carbon pool by folate, and De novo IMP biosynthetic process: A0A022PQJ9, A0A022PRQ4, A0A022PU48, A0A022PUE2, A0A022PVE7, A0A022PWA1, A0A022PWS3, A0A022PXW7, A0A022PYE6, A0A022Q1S8, A0A022Q296, A0A022Q4K9, A0A022Q6L5, A0A022QAM5, A0A022QEM9, A0A022QF12, A0A022QGC4, A0A022QGM6, A0A022QH20, A0A022QIJ3, A0A022QMJ8, A0A022QP66, A0A022QPU2, A0A022QS28, A0A022QVC3, A0A022QWX8, A0A022QZA2, A0A022R0U2, A0A022R323, A0A022R4X2, A0A022R708, A0A022R7W1, A0A022R8Y7, A0A022RAD8, A0A022RDV7, A0A022RKA5, A0A022RMM2, A0A022RP02, A0A022RQG3, A0A022RR97, A0A022RT23, A0A022RUI2, A0A022RUM3, A0A022RV89, A0A022RWN4, A0A022RX68, A0A022S0Y9, A0A022S466
One carbon pool by folate, and De novo IMP biosynthetic process: A0A022PQJ9, A0A022PRQ4, A0A022PU48, A0A022PUE2, A0A022PVE7, A0A022PWA1, A0A022PWS3, A0A022PXW7, A0A022Q1S8, A0A022Q4K9, A0A022Q6L5, A0A022QAM5, A0A022QF12, A0A022QGC4, A0A022QGM6, A0A022QH20, A0A022QIJ3, A0A022QMJ8, A0A022QP66, A0A022QPU2, A0A022QS28, A0A022QVC3, A0A022QWX8, A0A022QZA2, A0A022R0U2, A0A022R323, A0A022R4X2, A0A022R708, A0A022R7W1, A0A022R8Y7, A0A022RAD8, A0A022RDV7, A0A022RKA5, A0A022RMM2, A0A022RP02, A0A022RR97, A0A022RT23, A0A022RUI2, A0A022RUM3, A0A022RV89, A0A022RX68, A0A022S466
One carbon pool by folate, and De novo IMP biosynthetic process: A0A022PQJ9, A0A022PRQ4, A0A022PU48, A0A022PUE2, A0A022PVE7, A0A022PWA1, A0A022PWS3, A0A022PXW7, A0A022Q4K9, A0A022Q6L5, A0A022QAM5, A0A022QF12, A0A022QGC4, A0A022QGM6, A0A022QIJ3, A0A022QMJ8, A0A022QPU2, A0A022QS28, A0A022QVC3, A0A022QWX8, A0A022QZA2, A0A022R0U2, A0A022R323, A0A022R4X2, A0A022R708, A0A022R7W1, A0A022R8Y7, A0A022RAD8, A0A022RDV7, A0A022RKA5, A0A022RMM2, A0A022RP02, A0A022RR97, A0A022RT23, A0A022RUI2, A0A022RV89, A0A022S466
Glycine metabolic process, and Tetrahydrofolate dehydrogenase/cyclohydrolase: A0A022PQJ9, A0A022PRQ4, A0A022PVE7, A0A022PXW7, A0A022Q4K9, A0A022Q6L5, A0A022QAM5, A0A022QF12, A0A022QGC4, A0A022QIJ3, A0A022QPU2, A0A022QS28, A0A022QVC3, A0A022QWX8, A0A022R323, A0A022R4X2, A0A022R708, A0A022R7W1, A0A022R8Y7, A0A022RMM2, A0A022RP02, A0A022RR97, A0A022RT23, A0A022RV89, A0A022S466
Glycine metabolic process, and At4g14100-like: A0A022PXW7, A0A022Q4K9, A0A022Q6L5, A0A022QAM5, A0A022QGC4, A0A022QIJ3, A0A022QPU2, A0A022QS28, A0A022QVC3, A0A022QWX8, A0A022R708, A0A022RV89, A0A022S466
Glycine catabolic process, and Divalent inorganic anion homeostasis: A0A022PXW7, A0A022QGC4, A0A022QVC3, A0A022R708, A0A022RV89
Glycine cleavage complex, and At4g14100-like: A0A022Q4K9, A0A022QIJ3, A0A022QPU2, A0A022QS28, A0A022S466
One carbon pool by folate: A0A022PQJ9, A0A022PRQ4, A0A022PVE7, A0A022QF12, A0A022R323, A0A022R4X2, A0A022RMM2, A0A022RP02, A0A022RR97, A0A022RT23
Hydroxymethyl-, formyl- and related transferase activity: A0A022PQJ9, A0A022PVE7, A0A022QF12, A0A022R323, A0A022R4X2
De novo IMP biosynthetic process: A0A022PU48, A0A022PUE2, A0A022PWA1, A0A022PWS3, A0A022QGM6, A0A022QMJ8, A0A022QZA2, A0A022R0U2, A0A022RAD8, A0A022RDV7, A0A022RKA5, A0A022RUI2
De novo IMP biosynthetic process: A0A022PWA1, A0A022PWS3, A0A022QZA2, A0A022RDV7, A0A022RUI2
Mixed, incl. Endonucleolytic cleavage in 5-ETS of tricistronic rRNA transcript (SSU-rRNA, 5.8S rRNA, LSU-rRNA), and rRNA transcription: A0A022PWQ3, A0A022Q6B9, A0A022QFT6, A0A022QP04, A0A022QQH0, A0A022REW8, A0A022RFI8, A0A022S0S2
GTP-binding protein TrmE/Aminomethyltransferase GcvT, domain 1, and At4g14100-like: A0A022Q1S8, A0A022QH20, A0A022QP66, A0A022RUM3, A0A022RX68
Mixed, incl. Beta-eliminating lyase, and Alanine metabolism: A0A022PYE6, A0A022Q296, A0A022QEM9, A0A022RQG3, A0A022S0Y9
Folic acid-containing compound biosynthetic process: A0A022PQR8, A0A022PSC2, A0A022PV05, A0A022PXC8, A0A022QIK4, A0A022QQV8, A0A022R8Q0, A0A022REA8, A0A022RKV4, A0A022RT50
Tetrahydrofolate biosynthetic process: A0A022PV05, A0A022QQV8, A0A022R8Q0, A0A022REA8, A0A022RKV4
Sulfur amino acid biosynthetic process, and One-carbon metabolism: A0A022PPE6, A0A022PWM7, A0A022Q651, A0A022Q7G1, A0A022Q996, A0A022QGZ5, A0A022QH83, A0A022QHM7, A0A022QIT4, A0A022QMI5, A0A022QPL1, A0A022QPN0, A0A022QPX2, A0A022QQL6, A0A022QVC8, A0A022QW37, A0A022QWB0, A0A022QX19, A0A022QXT9, A0A022R0D7, A0A022R0P2, A0A022R103, A0A022R1L3, A0A022R1Y8, A0A022R2E4, A0A022R3R6, A0A022R5P0, A0A022R698, A0A022R6Q5, A0A022R7N6, A0A022RA58, A0A022RCG7, A0A022RCU2, A0A022REG4, A0A022RFM6, A0A022RIJ6, A0A022RLV8, A0A022RN33, A0A022RR91, A0A022RRB1, A0A022RRC6, A0A022RUU1, A0A022RVY8, A0A022RZ58, A0A022S1A8, A0A022S3E7
Methionine metabolic process, and Cysteine synthase activity: A0A022PPE6, A0A022PWM7, A0A022Q651, A0A022Q7G1, A0A022QGZ5, A0A022QIT4, A0A022QMI5, A0A022QPX2, A0A022QVC8, A0A022QWB0, A0A022QX19, A0A022QXT9, A0A022R0P2, A0A022R103, A0A022R1L3, A0A022R1Y8, A0A022R2E4, A0A022R5P0, A0A022R698, A0A022R6Q5, A0A022R7N6, A0A022RA58, A0A022RCG7, A0A022RFM6, A0A022RIJ6, A0A022RLV8, A0A022RN33, A0A022RR91, A0A022RRB1, A0A022RRC6, A0A022RVY8, A0A022RZ58, A0A022S1A8, A0A022S3E7
